D-ribose degradation in Abditibacterium utsteinense

Class: Carbohydrate metabolism. Proteins placed by automatic annotation (unreviewed entries).

Sub-pathway: D-ribose 5-phosphate from beta-D-ribopyranose
Step 2 of 2: ribokinase (EC 2.7.1.15). Genes: rbsK (B1R32_10429, A0A2S8SUS3)
  D-ribose + ATP = D-ribose 5-phosphate + ADP + H(+) [RHEA:13697]
